Organism: Deinococcus deserti VCD115. Proteins placed by automatic annotation (unreviewed entries).

Other members. Genes: lspA (Deide_01290, C1CYB3)

Pathway: lipoprotein biosynthesis (signal peptide cleavage) (protein modification) in Deinococcus deserti VCD115.
